L-homocysteine biosynthesis in Pisolithus microcarpus 441

Class: Amino-acid biosynthesis. Proteins placed by automatic annotation (unreviewed entries).

Sub-pathway: L-homocysteine from S-adenosyl-L-homocysteine
Step 1 of 1: adenosylhomocysteinase (EC 3.13.2.1). Genes: PISMIDRAFT_677096 (A0A0C9Z8X8)
  S-adenosyl-L-homocysteine + H2O = L-homocysteine + adenosine [RHEA:21708]
